# Flagellar assembly - Clostridium gasigenes
KEGG pathway cgas02040
Organism: Clostridium gasigenes (Prokaryotes > Bacteria > Clostridia > Clostridium)
Projected from a reference pathway through KEGG orthologs, so not all of it need apply to this organism.
Class: Cellular Processes > Cell motility

Genes:
- fliE (J1C67_00920): flagellar hook-basal body complex protein FliE [K02408]
- fliF (J1C67_00915): flagellar M-ring protein FliF [K02409]
- fliG (J1C67_00910): flagellar motor switch protein FliG [K02410]
- J1C67_00905: flagellar biosynthesis/type III secretory pathway-like protein [K02411]
- fliI (J1C67_00900): flagellar protein export ATPase FliI [K02412; EC 7.4.2.8]
- fliJ (J1C67_00895): flagellar export protein FliJ [K02413]
- J1C67_00890: flagellar hook-length control protein FliK [K02414]
- J1C67_00855: flagellar basal body-associated FliL family protein [K02415]
- fliM (J1C67_01025): flagellar motor switch protein FliM [K02416]
- fliY (J1C67_01020): flagellar motor switch phosphatase FliY [K02417]
- J1C67_00850: flagellar biosynthetic protein FliO [K02418]
- fliP (J1C67_00845): flagellar type III secretion system pore protein FliP [K02419]
- J1C67_00840: flagellar biosynthetic protein FliQ [K02420]
- flhA (J1C67_00830): flagellar biosynthesis protein FlhA [K02400]
- J1C67_00835: fused FliR family export protein/FlhB family type III secretion system protein [K13820]
- flgB (J1C67_00930): flagellar basal body rod protein FlgB [K02387]
- flgC (J1C67_00925): flagellar basal body rod protein FlgC [K02388]
- J1C67_00885: flagellar biosynthesis protein FlgD [K02389]
- J1C67_00875: flagellar hook-basal body complex protein [K02390]
- flgG (J1C67_00795): flagellar basal body rod protein FlgG [K02391]
- flgG (J1C67_00790): flagellar basal body rod protein FlgG [K02392]
- flgK (J1C67_01005): flagellar hook-associated protein FlgK [K02396]
- flgL (J1C67_01000): flagellar hook-associated protein FlgL [K02397]
- J1C67_00935: flagellin [K02406]
- J1C67_00960: flagellin [K02406]
- fliD (J1C67_00970): flagellar filament capping protein FliD [K02407]
- fliS (J1C67_00975): flagellar export chaperone FliS [K02422]
- J1C67_00965: flagellar protein FliT [K02423]
- J1C67_00865: motility protein A [K02556]
- motA (J1C67_18355): flagellar motor stator protein MotA [K02556]
- J1C67_00860: OmpA family protein [K02557]
- J1C67_18360: OmpA family protein [K02557]
- flgM (J1C67_01015): flagellar biosynthesis anti-sigma factor FlgM [K02398]
- J1C67_18540: amino acid ABC transporter substrate-binding protein [K02424]
- rpoD (J1C67_00480): RNA polymerase sigma factor RpoD [K03086]
- J1C67_10515: RNA polymerase factor sigma-54 [K03092]
- J1C67_00810: FliA/WhiG family RNA polymerase sigma factor [K02405]
